L-tyrosine biosynthesis in Xenorhabdus khoisanae

Class: Amino-acid biosynthesis. Proteins placed by automatic annotation (unreviewed entries).

Sub-pathway: (4-hydroxyphenyl)pyruvate from prephenate (NAD(+) route)
Step 1 of 1: prephenate dehydrogenase (EC 1.3.1.12); chorismate mutase (EC 5.4.99.5). Genes: tyrA (AB204_01625, A0A0J5FY23)
  prephenate + NAD(+) = 3-(4-hydroxyphenyl)pyruvate + CO2 + NADH [RHEA:13869]
  chorismate = prephenate [RHEA:13897]
